One subsystem of EMBL GEMs Crocinitomix catalasitica ATCC 23190, a genome-scale metabolic model of Crocinitomix catalasitica ATCC 23190: 8 reactions and 8 genes.
The model file names no subsystems; reactions are grouped by the subsystem or pathway that their identifiers have in BiGG, VMH, KEGG or MetaCyc, so a group may be only a fragment of its pathway.

- 2-Dehydro-3-deoxy-D-gluconate 6-phosphate → Glyceraldehyde 3-phosphate + Pyruvate in the cytosol. 2-dehydro-3-deoxy-phosphogluconate aldolase (EC 4.1.2.55), encoded by WP_084274402.1.
- Glyceraldehyde 3-phosphate + Sedoheptulose 7-phosphate ⇌ D-Erythrose 4-phosphate + D-Fructose 6-phosphate in the cytosol. Transaldolase (EC 2.2.1.2), encoded by WP_027418383.1.
- Sedoheptulose 1,7-bisphosphate ⇌ Dihydroxyacetone phosphate + D-Erythrose 4-phosphate in the cytosol. Sedoheptulose 1,7-bisphosphate D-glyceraldehyde-3-phosphate-lyase (EC 4.1.2.13), no gene assigned.
- D-Erythrose 4-phosphate + D-Xylulose 5-phosphate ⇌ D-Fructose 6-phosphate + Glyceraldehyde 3-phosphate in the cytosol. Transketolase (EC 2.2.1.1), encoded by WP_027418476.1 and WP_027418478.1.
- Alpha-D-Ribose 5-phosphate + D-Xylulose 5-phosphate ⇌ Glyceraldehyde 3-phosphate + Sedoheptulose 7-phosphate in the cytosol. Transketolase (EC 2.2.1.1), encoded by WP_027418476.1 and WP_027418478.1.
- ATP + Sedoheptulose 7-phosphate → ADP + H+ + Sedoheptulose 1,7-bisphosphate in the cytosol. Phosphofructokinase (s7p) (EC 2.7.1.11), encoded by WP_027421554.1.
- Alpha-D-Ribose 5-phosphate ⇌ D-Ribulose 5-phosphate in the cytosol. Ribose-5-phosphate isomerase (EC 5.3.1.6), encoded by WP_027419714.1.
- D-Ribulose 5-phosphate ⇌ D-Xylulose 5-phosphate in the cytosol. Ribulose 5-phosphate 3-epimerase (EC 5.1.3.1), encoded by WP_027419899.1 or WP_027420157.1.

Subsystem: Pentose phosphate pathway